ABC transporters - Streptomyces coeruleorubidus
KEGG pathway scoe02010
Organism: Streptomyces coeruleorubidus (Prokaryotes > Bacteria > Actinomycetota > Streptomyces)
Genes are placed on KEGG's reference pathway by orthology. The organism may not use every step.
Class: Environmental Information Processing > Membrane transport

The ATP-binding cassette (ABC) transporters form one of the largest known protein families, and are widespread in bacteria, archaea, and eukaryotes. They couple ATP hydrolysis to active transport of a wide variety of substrates such as ions, sugars, lipids, sterols, peptides, proteins, and drugs. The structure of a prokaryotic ABC transporter usually consists of three components; typically two integral membrane proteins each having six transmembrane segments, two peripheral proteins that bind and hydrolyze ATP, and a periplasmic (or lipoprotein) substrate-binding protein. Many of the genes for the three components form operons as in fact observed in many bacterial and archaeal genomes. On the other hand, in a typical eukaryotic ABC transporter, the membrane spanning protein and the ATP-binding protein are fused, forming a multi-domain protein with the membrane-spanning domain (MSD) and the nucleotide-binding domain (NBD).

[Interactions and regulation (reference wiring, genes placed by orthology)]
* Orthophosphate is linked to the complex of CP976_20715 [pstB] + pstA + pstC + pstS/CP976_23670 [pstS] (relation type not given).
* Teichoic acid is linked to the complex of CP976_17445 [tagH]/CP976_37095 [tagH] + CP976_17440 [tagG]/CP976_37090 [tagG] (relation type not given).
* Alkanesulfonate is linked to the complex of CP976_00225 [ssuB] group (CP976_00225 [ssuB], CP976_04285 [ssuB], CP976_06135 [ssuB], CP976_25565 [ssuB], CP976_33855 [ssuB]) + CP976_00220 [ssuC] group (CP976_00220 [ssuC], CP976_04290 [ssuC], CP976_06130 [ssuC], CP976_25570 [ssuC], CP976_33850 [ssuC]) + CP976_00230 [ssuA] group (CP976_00230 [ssuA], CP976_00240 [ssuA], CP976_04280 [ssuA], CP976_06140 [ssuA], CP976_25575 [ssuA], CP976_33860 [ssuA]) (relation type not given).
* Oleandomycin is linked to the complex of CP976_12970 [oleC4]/CP976_26245 [oleC4] + CP976_12975 [oleC5]/CP976_26250 [oleC5] (relation type not given).
* Spermidine/Putrescine is linked to the complex of CP976_31200 [potA] + CP976_31205 [potB] + CP976_31210 [potC] + CP976_31195 [potD] (relation type not given).
* Thiamine is linked to the complex of CP976_31105 [thiQ] + CP976_31100 [thiP] + CP976_31095 [thiB] (relation type not given).
* Fe3+ is linked to the complex of CP976_05815 [afuC] + CP976_05820 [afuB] + CP976_05825 [afuA] (relation type not given).
* Molybdate is linked to the complex of CP976_07810 [modC] + modB + modA (relation type not given).
* L-Glutamate is linked to the complex of CP976_31710 [gluA]/CP976_35040 [gluA] + CP976_31695 [gluD] + CP976_31700 [gluC] + CP976_31705 [gluB] (relation type not given).
* Maltose/Maltodextrin is linked to ugpC group (ugpC, CP976_09675 [msmX], CP976_15365 [msmX], CP976_15375 [msmX]) (relation type not given).
* Betaine/Choline/L-Proline is linked to the complex of CP976_02365 [proV]/CP976_09180 [proV]/CP976_26775 [proV] + CP976_09175 [proW]/CP976_02360 [proW]/CP976_26780 [proW] + CP976_02355 [proX]/CP976_26785 [proX] (relation type not given).
* Betaine/Choline/L-Proline is linked to the complex of CP976_17095 [opuA]/CP976_33580 [opuA] + CP976_17090 [opuBD] group (CP976_17090 [opuBD], CP976_17100 [opuBD], CP976_33585 [opuBD], CP976_33590 [opuBD]) + CP976_17105 [opuC]/CP976_33595 [opuC] (relation type not given).
* Galactose oligosaccharide/Cyclomaltodextrin/Maltodextrin is linked to the complex of ugpC group + CP976_12830 [ganQ] + CP976_12835 [ganP] + CP976_12840 [cycB] (relation type not given).
* L-Valine/L-Leucine/L-Isoleucine is linked to the complex of CP976_04935 [livF]/CP976_09955 [livF]/CP976_11605 [livF] + CP976_04940 [livG]/CP976_11600 [livG]/CP976_41225 [livG] + CP976_04945 [livM]/CP976_11595 [livM]/CP976_41235 [livM] + CP976_04950 [livH]/CP976_11590 [livH]/CP976_41230 [livH] + CP976_04930 [livK]/CP976_11585 [livK]/CP976_19545 [livK] (relation type not given).
* Melibiose/Raffinose/Isomaltotriose is linked to the complex of ugpC group + CP976_00145 [msmG] group (CP976_00145 [msmG], CP976_04785 [msmG], CP976_07770 [msmG], CP976_33260 [msmG]) + CP976_00150 [msmF] group (CP976_00150 [msmF], CP976_04780 [msmF], CP976_07775 [msmF], CP976_33255 [msmF]) + CP976_00155 [msmE] group (CP976_00155 [msmE], CP976_04775 [msmE], CP976_07780 [msmE], CP976_33250 [msmE]) (relation type not given).
* Mannitol/D-Sorbitol is linked to the complex of ugpC group + CP976_05880 [smoG]/CP976_10860 [smoG] + CP976_05875 [smoF]/CP976_10855 [smoF] + CP976_05870 [smoE]/CP976_10850 [smoE]/CP976_33065 [smoE] (relation type not given).
* D-Methionine is linked to the complex of CP976_08830 [metN] + CP976_08825 [metI] + CP976_08820 [metQ] (relation type not given).
* Urea is linked to the complex of urtE + urtD + urtC + urtB + urtA/CP976_02685 [urtA] (relation type not given).
* Sucrose/Maltose/alpha,alpha-Trehalose is linked to the complex of CP976_11110 [aglE]/CP976_17370 [aglE] + ugpC group + CP976_11100 [aglG]/CP976_17380 [aglG] + CP976_11105 [aglF]/CP976_17375 [aglF] (relation type not given).
* Digalacturonate is linked to the complex of CP976_39560 [aguG] + CP976_39555 [aguF] + CP976_39550 [aguE] (relation type not given).
* Aldotetraouronic acid is linked to the complex of CP976_04715 [lplC]/CP976_31290 [lplC]/CP976_33115 [lplC] + CP976_04720 [lplB]/CP976_31285 [lplB]/CP976_33110 [lplB] + CP976_04710 [lplA]/CP976_31280 [lplA]/CP976_33120 [lplA] (relation type not given).
* Oligopeptide is linked to the complex of CP976_28110 [oppF] + CP976_28105 [oppD] + CP976_28100 [oppC] + CP976_28095 [oppB] + CP976_28090 [oppA] (relation type not given).
* alpha,alpha-Trehalose/Maltose is linked to the complex of CP976_34505 [thuG] + CP976_34500 [thuF] + CP976_11120 [thuE]/CP976_22555 [thuE]/CP976_34495 [thuE] (relation type not given).
* N-Acetyl-D-glucosamine is linked to the complex of CP976_33160 [ngcG] + CP976_33155 [ngcF] + ngcE (relation type not given).
* Cellobiose is linked to the complex of ugpC group + CP976_10890 [cebG]/CP976_16315 [cebG]/CP976_36565 [cebG] + CP976_10895 [cebF]/CP976_16310 [cebF]/CP976_36570 [cebF] + CP976_10900 [cebE]/CP976_16305 [cebE]/CP976_36575 [cebE] (relation type not given).
* Chitobiose is linked to the complex of CP976_33485 [chiG] + CP976_33490 [chiF] + CP976_33495 [chiE] (relation type not given).
* alpha-1,5-L-Arabinobiose/alpha-1,5-L-Arabinotriose/alpha-1,5-L-Arabinotetraose is linked to the complex of ugpC group + CP976_33535 [araQ] + CP976_33530 [araP] + CP976_33525 [araN] (relation type not given).
* Chitobiose is linked to the complex of CP976_17195 [dasC]/CP976_28800 [dasC] + CP976_17200 [dasB]/CP976_28795 [dasB] + CP976_17205 [dasA]/CP976_28790 [dasA] + ugpC group (relation type not given).
* Phospholipid is linked to the complex of CP976_13205 [mlaF] + CP976_13195 [mlaE]/CP976_13200 [mlaE] + CP976_13165 [mlaD] group (CP976_13165 [mlaD], CP976_13170 [mlaD], CP976_13175 [mlaD], CP976_13180 [mlaD], CP976_13185 [mlaD], CP976_13190 [mlaD]) (relation type not given).
* Coelichelin/Fe-enterobactin is linked to the complex of CP976_16200 [desE]/CP976_37665 [fagD] + CP976_10120 [fepD]/CP976_37650 [fepD] + CP976_10110 [fepC]/CP976_37660 [fepC] + CP976_10115 [fepG]/CP976_37655 [fepG] (relation type not given).
* D-Glucose/D-Mannose is linked to ugpC group (relation type not given).
* Adenosine/Inosine/Uridine is linked to the complex of CP976_02515 [bmpA]/CP976_27120 [bmpA]/CP976_27125 [bmpA] + CP976_02500 [nupC]/CP976_27140 [nupC] + CP976_02510 [nupA]/CP976_27130 [nupA] + CP976_02505 [nupB]/CP976_27135 [nupB] (relation type not given).
* Zinc cation is linked to the complex of CP976_14630 [znuC] + CP976_14635 [znuB] + CP976_14625 [znuA] (relation type not given).
* D-Xylose is linked to the complex of CP976_33075 [xylG]/CP976_33175 [xylG] + CP976_33070 [xylH]/CP976_33180 [xylH] + CP976_23460 [xylF] group (CP976_23460 [xylF], CP976_25155 [xylF], CP976_33080 [xylF], CP976_33170 [xylF]) (relation type not given).
* AI-2/D-Ribose/D-Xylose is linked to the complex of CP976_02585 [rbsA] group (CP976_02585 [rbsA], CP976_03895 [rbsA], CP976_15970 [rbsA], CP976_36175 [rbsA]) + CP976_02575 [rbsC]/CP976_03900 [rbsC]/CP976_36180 [rbsC] + CP976_02580 [rbsB] group (CP976_02580 [rbsB], CP976_03890 [rbsB], CP976_06100 [rbsB], CP976_15975 [rbsB], CP976_36185 [rbsB], CP976_37905 [rbsB]) (relation type not given).
* D-Galactofuranose is linked to the complex of CP976_18950 [ytfQ] + CP976_18945 [ytfR] + yjfF/CP976_18940 [ytfT] (relation type not given).
* Cobalt ion is linked to the complex of cbiQ + CP976_18465 [cbiM]/CP976_38650 [cbiM] + CP976_18475 [cbiO]/CP976_38635 [cbiO] + CP976_38645 [cbiN] (relation type not given).
* Nickel is linked to the complex of cbiQ + CP976_18465 [cbiM]/CP976_38650 [cbiM] + CP976_18475 [cbiO]/CP976_38635 [cbiO] (relation type not given).
* Biotin is linked to CP976_15320 [bioY] (relation type not given).
* D-Fructose is linked to the complex of CP976_35155 [frcA] + CP976_35160 [frcC] + CP976_35165 [frcB] (relation type not given).
* D-Rhamnose is linked to the complex of CP976_38825 [rhaT] + CP976_38835 [rhaQ] + CP976_38830 [rhaP] + rhaS (relation type not given).
* Biotin is linked to the complex of CP976_13605 [ecfT] + CP976_15320 [bioY] (relation type not given).

[Genes]
* CP976_00230: ABC transporter substrate-binding protein [K15553]
* CP976_00240: ABC transporter substrate-binding protein [K15553]
* CP976_04280: aliphatic sulfonate ABC transporter substrate-binding protein [K15553]
* CP976_06140: ABC transporter substrate-binding protein [K15553]
* CP976_25575: ABC transporter substrate-binding protein [K15553]
* CP976_33860: aliphatic sulfonate ABC transporter substrate-binding protein [K15553]
* CP976_00220: ABC transporter permease [K15554]
* CP976_04290: ABC transporter permease [K15554]
* CP976_06130: ABC transporter permease [K15554]
* CP976_25570: ABC transporter permease [K15554]
* CP976_33850: ABC transporter permease [K15554]
* CP976_00225: ABC transporter ATP-binding protein [K15555; EC 7.6.2.14]
* CP976_04285: ABC transporter ATP-binding protein [K15555; EC 7.6.2.14]
* CP976_06135: ABC transporter ATP-binding protein [K15555; EC 7.6.2.14]
* CP976_25565: ABC transporter ATP-binding protein [K15555; EC 7.6.2.14]
* CP976_33855: ABC transporter ATP-binding protein [K15555; EC 7.6.2.14]
* modA (CP976_07800): molybdate ABC transporter substrate-binding protein [K02020]
* modB (CP976_07805): molybdate ABC transporter permease subunit [K02018]
* CP976_07810: ABC transporter ATP-binding protein [K02017; EC 7.3.2.5]
* CP976_05825: iron ABC transporter substrate-binding protein [K02012]
* CP976_05820: iron ABC transporter permease [K02011]
* CP976_05815: ABC transporter ATP-binding protein [K02010; EC 7.2.2.7]
* CP976_31095: thiamine ABC transporter substrate-binding protein [K02064]
* CP976_31100: iron ABC transporter permease [K02063]
* CP976_31105: ABC transporter ATP-binding protein [K02062; EC 7.6.2.15]
* CP976_31195: spermidine/putrescine ABC transporter substrate-binding protein [K11069]
* CP976_31210: ABC transporter permease [K11070]
* CP976_31205: ABC transporter permease [K11071]
* CP976_31200: ABC transporter ATP-binding protein [K11072; EC 7.6.2.11]
* CP976_02355: glycine/betaine ABC transporter substrate-binding protein [K02002]
* CP976_09175: ABC transporter permease subunit [K02001]
* CP976_26785: glycine/betaine ABC transporter substrate-binding protein [K02002]
* CP976_02360: ABC transporter permease subunit [K02001]
* CP976_26780: ABC transporter permease subunit [K02001]
* CP976_02365: ATP-binding cassette domain-containing protein [K02000; EC 7.6.2.9]
* CP976_09180: ATP-binding cassette domain-containing protein [K02000; EC 7.6.2.9]
* CP976_26775: ATP-binding cassette domain-containing protein [K02000; EC 7.6.2.9]
* CP976_17105: glycine betaine ABC transporter substrate-binding protein [K05845]
* CP976_33595: ABC transporter substrate-binding protein [K05845]
* CP976_17090: ABC transporter permease [K05846]
* CP976_17100: ABC transporter permease [K05846]
* CP976_33585: ABC transporter permease subunit [K05846]
* CP976_33590: ABC transporter permease [K05846]
* CP976_17095: ATP-binding cassette domain-containing protein [K05847; EC 7.6.2.9]
* CP976_33580: ATP-binding cassette domain-containing protein [K05847; EC 7.6.2.9]
* CP976_09675: ABC transporter ATP-binding protein [K10112; EC 7.5.2.-]
* CP976_15365: ABC transporter ATP-binding protein [K10112; EC 7.5.2.-]
* CP976_15375: ABC transporter ATP-binding protein [K10112; EC 7.5.2.-]
* ugpC (CP976_20160): sn-glycerol-3-phosphate ABC transporter ATP-binding protein UgpC [K10112; EC 7.5.2.-]
* CP976_12840: extracellular solute-binding protein [K15770]
* CP976_12835: sugar ABC transporter permease [K15771]
* CP976_12830: carbohydrate ABC transporter permease [K15772]
* CP976_00155: extracellular solute-binding protein [K10117]
* CP976_04775: carbohydrate ABC transporter substrate-binding protein [K10117]
* CP976_07780: extracellular solute-binding protein [K10117]
* CP976_33250: carbohydrate ABC transporter substrate-binding protein [K10117]
* CP976_00150: sugar ABC transporter permease [K10118]
* CP976_04780: sugar ABC transporter permease [K10118]
* CP976_07775: sugar ABC transporter permease [K10118]
* CP976_33255: sugar ABC transporter permease [K10118]
* CP976_00145: carbohydrate ABC transporter permease [K10119]
* CP976_04785: carbohydrate ABC transporter permease [K10119]
* CP976_07770: carbohydrate ABC transporter permease [K10119]
* CP976_33260: carbohydrate ABC transporter permease [K10119]
* CP976_05870: sugar ABC transporter substrate-binding protein [K10227]
* CP976_10850: sugar ABC transporter substrate-binding protein [K10227]
* CP976_33065: sugar ABC transporter substrate-binding protein [K10227]
* CP976_05875: sugar ABC transporter permease [K10228]
* CP976_10855: sugar ABC transporter permease [K10228]
* CP976_05880: carbohydrate ABC transporter permease [K10229]
* CP976_10860: carbohydrate ABC transporter permease [K10229]
* CP976_11110: carbohydrate ABC transporter substrate-binding protein [K10232]
* CP976_17370: carbohydrate ABC transporter substrate-binding protein [K10232]
* CP976_11105: ABC transporter permease subunit [K10233]
* CP976_17375: sugar ABC transporter permease [K10233]
* CP976_11100: carbohydrate ABC transporter permease [K10234]
* CP976_17380: carbohydrate ABC transporter permease [K10234]
* CP976_39550: extracellular solute-binding protein [K17241]
* CP976_39555: sugar ABC transporter permease [K17242]
* CP976_39560: carbohydrate ABC transporter permease [K17243]
* CP976_04710: extracellular solute-binding protein [K17318]
* CP976_31280: extracellular solute-binding protein [K17318]
* CP976_33120: extracellular solute-binding protein [K17318]
* CP976_04720: sugar ABC transporter permease [K17319]
* CP976_31285: sugar ABC transporter permease [K17319]
* CP976_33110: sugar ABC transporter permease [K17319]
* CP976_04715: carbohydrate ABC transporter permease [K17320]
* CP976_31290: carbohydrate ABC transporter permease [K17320]
* CP976_33115: carbohydrate ABC transporter permease [K17320]
* CP976_11120: ABC transporter substrate-binding protein [K10236]
* CP976_22555: extracellular solute-binding protein [K10236]
* CP976_34495: ABC transporter substrate-binding protein [K10236]
* CP976_34500: sugar ABC transporter permease [K10237]
* CP976_34505: carbohydrate ABC transporter permease [K10238]
* ngcE (CP976_33150): carbohydrate ABC transporter, N-acetylglucosamine/diacetylchitobiose-binding protein [K10200]
* CP976_33155: sugar ABC transporter permease [K10201]
* CP976_33160: carbohydrate ABC transporter permease [K10202]
* CP976_10900: extracellular solute-binding protein [K10240]
* CP976_16305: extracellular solute-binding protein [K10240]
* CP976_36575: extracellular solute-binding protein [K10240]
* CP976_10895: sugar ABC transporter permease [K10241]
* CP976_16310: sugar ABC transporter permease [K10241]
* CP976_36570: sugar ABC transporter permease [K10241]
* CP976_10890: carbohydrate ABC transporter permease [K10242]
* CP976_16315: carbohydrate ABC transporter permease [K10242]
* CP976_36565: carbohydrate ABC transporter permease [K10242]
* CP976_17205: extracellular solute-binding protein [K17329]
* CP976_28790: extracellular solute-binding protein [K17329]
* CP976_17200: sugar ABC transporter permease [K17330]
* CP976_28795: sugar ABC transporter permease [K17330]
* CP976_17195: carbohydrate ABC transporter permease [K17331]
* CP976_28800: carbohydrate ABC transporter permease [K17331]
* CP976_33495: extracellular solute-binding protein [K17244]
* CP976_33490: sugar ABC transporter permease [K17245]
* CP976_33485: carbohydrate ABC transporter permease [K17246]
* CP976_33525: carbohydrate ABC transporter substrate-binding protein [K17234]
* CP976_33530: sugar ABC transporter permease [K17235]
* CP976_33535: carbohydrate ABC transporter permease [K17236]
* CP976_14045: sugar ABC transporter substrate-binding protein [K10546]
* CP976_14055: sugar ABC transporter permease [K10547]
* CP976_14050: sugar ABC transporter ATP-binding protein [K10548; EC 7.5.2.-]
* CP976_13165: MCE family protein [K02067]
* CP976_13170: MCE family protein [K02067]
* CP976_13175: MCE family protein [K02067]
* CP976_13180: MCE family protein [K02067]
* CP976_13185: MCE family protein [K02067]
* CP976_13190: MCE family protein [K02067]
* CP976_13195: ABC transporter permease [K02066]
* CP976_13200: ABC transporter permease [K02066]
* CP976_13205: ABC transporter ATP-binding protein [K02065]
* CP976_02515: BMP family ABC transporter substrate-binding protein [K07335]
* CP976_27120: BMP family ABC transporter substrate-binding protein [K07335]
* CP976_27125: BMP family ABC transporter substrate-binding protein [K07335]
* CP976_02505: ABC transporter permease [K23535]
* CP976_27135: ABC transporter permease [K23535]
* CP976_02500: ABC transporter permease [K23536]
* CP976_27140: ABC transporter permease [K23536]
* CP976_02510: ABC transporter ATP-binding protein [K23537]
* CP976_27130: ABC transporter ATP-binding protein [K23537]
* CP976_02580: sugar ABC transporter substrate-binding protein [K10439]
* CP976_03890: hypothetical protein [K10439]
* CP976_06100: sugar ABC transporter substrate-binding protein [K10439]
* CP976_15975: transporter [K10439]
* CP976_36185: sugar ABC transporter substrate-binding protein [K10439]
* CP976_37905: sugar ABC transporter substrate-binding protein [K10439]
* CP976_02575: ABC transporter permease [K10440]
* CP976_03900: ABC transporter permease [K10440]
* CP976_36180: ABC transporter permease [K10440]
* CP976_02585: sugar ABC transporter ATP-binding protein [K10441; EC 7.5.2.7]
* CP976_03895: sugar ABC transporter ATP-binding protein [K10441; EC 7.5.2.7]
* CP976_15970: sugar ABC transporter ATP-binding protein [K10441; EC 7.5.2.7]
* CP976_36175: sugar ABC transporter ATP-binding protein [K10441; EC 7.5.2.7]
* CP976_15985: D-ribose pyranase [K06726; EC 5.4.99.62]
* CP976_18950: ABC transporter substrate-binding protein [K23508]
* yjfF (CP976_18935): sugar ABC transporter permease YjfF [K23509]
* CP976_18940: ABC transporter permease [K23509]
* CP976_18945: sugar ABC transporter ATP-binding protein [K10820; EC 7.5.2.9]
* CP976_23460: sugar ABC transporter substrate-binding protein [K10543]
* CP976_25155: sugar ABC transporter substrate-binding protein [K10543]
* CP976_33080: sugar ABC transporter substrate-binding protein [K10543]
* CP976_33170: sugar ABC transporter substrate-binding protein [K10543]
* CP976_33070: sugar ABC transporter permease [K10544]
* CP976_33180: sugar ABC transporter permease [K10544]
* CP976_33075: sugar ABC transporter ATP-binding protein [K10545; EC 7.5.2.10]
* CP976_33175: sugar ABC transporter ATP-binding protein [K10545; EC 7.5.2.10]
* CP976_35165: sugar ABC transporter substrate-binding protein [K10552]
* CP976_35160: ABC transporter permease [K10553]
* CP976_35155: sugar ABC transporter ATP-binding protein [K10554]
* rhaS (CP976_38840): rhamnose ABC transporter substrate-binding protein [K10559]
* CP976_38830: ABC transporter permease [K10560]
* CP976_38835: ABC transporter permease [K10561]
* CP976_38825: sugar ABC transporter ATP-binding protein [K10562; EC 7.5.2.-]
* pstS (CP976_20700): phosphate ABC transporter substrate-binding protein PstS [K02040]
* CP976_23670: phosphate ABC transporter substrate-binding protein [K02040]
* pstC (CP976_20705): phosphate ABC transporter permease subunit PstC [K02037]
* pstA (CP976_20710): phosphate ABC transporter permease PstA [K02038]
* CP976_20715: phosphate ABC transporter ATP-binding protein [K02036; EC 7.3.2.1]
* CP976_31705: glutamate ABC transporter substrate-binding protein [K10005]
* CP976_31700: amino acid ABC transporter permease [K10006]
* CP976_31695: amino acid ABC transporter permease [K10007]
* CP976_31710: amino acid ABC transporter ATP-binding protein [K10008; EC 7.4.2.1]
* CP976_35040: amino acid ABC transporter ATP-binding protein [K10008; EC 7.4.2.1]
* CP976_04930: amino acid ABC transporter substrate-binding protein [K01999]
* CP976_11585: branched-chain amino acid ABC transporter substrate-binding protein [K01999]
* CP976_19545: hypothetical protein [K01999]
* CP976_04950: branched-chain amino acid ABC transporter permease [K01997]
* CP976_11590: branched-chain amino acid ABC transporter permease [K01997]
* CP976_41230: branched-chain amino acid ABC transporter permease [K01997]
* CP976_04945: branched-chain amino acid ABC transporter permease [K01998]
* CP976_11595: branched-chain amino acid ABC transporter permease [K01998]
* CP976_41235: branched-chain amino acid ABC transporter permease [K01998]
* CP976_04940: ABC transporter ATP-binding protein [K01995]
* CP976_11600: ABC transporter ATP-binding protein [K01995]
* CP976_41225: ABC transporter ATP-binding protein [K01995]
* CP976_04935: ABC transporter ATP-binding protein [K01996]
* CP976_09955: ATP-binding cassette domain-containing protein [K01996]
* CP976_11605: ABC transporter ATP-binding protein [K01996]
* CP976_08820: ABC transporter substrate-binding protein [K02073]
* CP976_08825: ABC transporter permease [K02072]
* CP976_08830: ATP-binding cassette domain-containing protein [K02071]
* urtA (CP976_02675): urea ABC transporter substrate-binding protein [K11959]
* CP976_02685: hypothetical protein [K11959]
* urtB (CP976_02670): urea ABC transporter permease subunit UrtB [K11960]
* urtC (CP976_02665): urea ABC transporter permease subunit UrtC [K11961]
* urtD (CP976_02660): urea ABC transporter ATP-binding protein UrtD [K11962]
* urtE (CP976_02655): urea ABC transporter ATP-binding subunit UrtE [K11963]
* CP976_28090: ABC transporter substrate-binding protein [K15580]
* CP976_28095: ABC transporter permease [K15581]
* CP976_28100: ABC transporter permease [K15582]
* CP976_28105: ABC transporter ATP-binding protein [K15583]
* CP976_28110: dipeptide ABC transporter ATP-binding protein [K10823]
* CP976_16200: ABC transporter substrate-binding protein [K25287]
* CP976_37665: iron-siderophore ABC transporter substrate-binding protein [K25286]
* CP976_10120: iron ABC transporter permease [K23186]
* CP976_37650: iron ABC transporter permease [K23186]
* CP976_10115: hypothetical protein [K23187]
* CP976_37655: iron ABC transporter permease [K23187]
* CP976_10110: ABC transporter ATP-binding protein [K23188; EC 7.2.2.17, 7.2.2.-]
* CP976_37660: ABC transporter ATP-binding protein [K23188; EC 7.2.2.17, 7.2.2.-]
* CP976_14625: zinc ABC transporter substrate-binding protein [K09815]
* CP976_14635: metal ABC transporter permease [K09816]
* CP976_14630: metal ABC transporter ATP-binding protein [K09817; EC 7.2.2.20]
* CP976_38645: energy-coupling factor ABC transporter substrate-binding protein [K02009]
* CP976_18465: cobalt ABC transporter permease [K02007]
* CP976_38650: energy-coupling factor ABC transporter permease [K02007]
* cbiQ (CP976_18470): cobalt ECF transporter T component CbiQ [K02008]
* cbiQ (CP976_38640): cobalt ECF transporter T component CbiQ [K02008]
* CP976_18475: ABC transporter ATP-binding protein [K02006]
* CP976_38635: ATP-binding cassette domain-containing protein [K02006]
* CP976_15320: biotin transporter BioY [K03523]
* CP976_13605: energy-coupling factor transporter transmembrane protein EcfT [K16785]
* CP976_17440: ABC transporter permease [K09692]
* CP976_37090: ABC transporter permease [K09692]
* CP976_17445: ABC transporter ATP-binding protein [K09693; EC 7.5.2.4]
* CP976_37095: ABC transporter ATP-binding protein [K09693; EC 7.5.2.4]
* CP976_12975: ABC transporter permease [K18233]
* CP976_26250: ABC transporter permease [K18233]
* CP976_12970: ATP-binding cassette domain-containing protein [K18232]
* CP976_26245: ATP-binding cassette domain-containing protein [K18232]
* CP976_17330: ABC transporter permease [K09811]
* ftsE (CP976_17335): cell division ATP-binding protein FtsE [K09812]
* CP976_37545: ABC transporter ATP-binding protein [K14698; EC 7.-.-.-]
* CP976_37540: ABC transporter ATP-binding protein [K14699; EC 7.-.-.-]
* CP976_14365: ABC transporter ATP-binding protein [K18887]
* CP976_14370: ABC transporter ATP-binding protein [K18888]
* CP976_03120: ABC transporter ATP-binding protein [K16012]
* CP976_03125: ABC transporter ATP-binding protein [K16013]
* cydD (CP976_21730): thiol reductant ABC exporter subunit CydD [K16014]
* CP976_35180: ABC transporter ATP-binding protein [K18230]
